MapMan bin: Phytohormone action > jasmonic acid
Species: Actinidia chinensis
Database: MapMan bin assignment (PLAZA 5.0)
Identifier: 11.7
Parent bin: Phytohormone action
Child terms with annotated genes: Phytohormone action > jasmonic acid > biosynthesis (13); Phytohormone action > jasmonic acid > perception and signal transduction (6); Phytohormone action > jasmonic acid > conjugation and degradation (6)

Phytohormone action > jasmonic acid > biosynthesis (13):
Actinidia12144, Actinidia12644, Actinidia13504, Actinidia14405, Actinidia15286, Actinidia15483, Actinidia16290, Actinidia16622, Actinidia18123, Actinidia25766, Actinidia26023, Actinidia29925, Actinidia33422

Phytohormone action > jasmonic acid > perception and signal transduction (6):
- Actinidia00933
- Actinidia13918
- Actinidia29942
- Actinidia30242
- Actinidia32203
- Actinidia33945

Phytohormone action > jasmonic acid > conjugation and degradation (6):
Actinidia05444 Actinidia05919 Actinidia08421 Actinidia15354 Actinidia20203 Actinidia36199
